Protein homeostasis > ubiquitin-proteasome system > ubiquitin-fold protein conjugation > Cullin-based ubiquitylation complexes > CUL4-DDB1 E3 ubiquitin ligase complexes > substrate adaptor activities > COP1-SPA substrate adaptor subcomplex
Zea mays, MapMan bin assignment (MapMan store resource 537)

Identifier: 19.2.2.8.3.4.4
Parent bin: Protein homeostasis > ubiquitin-proteasome system > ubiquitin-fold protein conjugation > Cullin-based ubiquitylation complexes > CUL4-DDB1 E3 ubiquitin ligase complexes > substrate adaptor activities
Child terms with annotated genes: Protein homeostasis > ubiquitin-proteasome system > ubiquitin-fold protein conjugation > Cullin-based ubiquitylation complexes > CUL4-DDB1 E3 ubiquitin ligase complexes > substrate adaptor activities > COP1-SPA substrate adaptor subcomplex > component COP1 (2); Protein homeostasis > ubiquitin-proteasome system > ubiquitin-fold protein conjugation > Cullin-based ubiquitylation complexes > CUL4-DDB1 E3 ubiquitin ligase complexes > substrate adaptor activities > COP1-SPA substrate adaptor subcomplex > regulator component SPA (4)

Protein homeostasis > ubiquitin-proteasome system > ubiquitin-fold protein conjugation > Cullin-based ubiquitylation complexes > CUL4-DDB1 E3 ubiquitin ligase complexes > substrate adaptor activities > COP1-SPA substrate adaptor subcomplex > component COP1 (2):
- LOC100286122 (ubiquitin ligase protein COP1)
- LOC100279342 (E3 ubiquitin-protein ligase COP1)

Protein homeostasis > ubiquitin-proteasome system > ubiquitin-fold protein conjugation > Cullin-based ubiquitylation complexes > CUL4-DDB1 E3 ubiquitin ligase complexes > substrate adaptor activities > COP1-SPA substrate adaptor subcomplex > regulator component SPA (4):
LOC100384276, LOC103635349, LOC103636244, LOC103651250
